MapMan bin: Protein homeostasis > proteolysis > metallopeptidase activities > FtsH endopeptidase activities > FtsH mitochondrial protease complexes > component FtsH4/11
Species: Vaccinium macrocarpon
Database: MapMan bin assignment (PLAZA 5.0)
Identifier: 19.4.5.8.1.1
Parent bin: Protein homeostasis > proteolysis > metallopeptidase activities > FtsH endopeptidase activities > FtsH mitochondrial protease complexes

Genes assigned to this bin (1):
- vmacro06562
